Organism: Skermanella aerolata. Proteins placed by automatic annotation (unreviewed entries).

Member: glutathione gamma-glutamate hydrolase (EC 3.4.19.13); gamma-glutamyltransferase (EC 2.3.2.2). Genes: ggt_3 (SAE02_65520, A0A512E102)
  an S-substituted glutathione + H2O = an S-substituted L-cysteinylglycine + L-glutamate [RHEA:59468]
  glutathione + H2O = L-cysteinylglycine + L-glutamate [RHEA:28807]
  an N-terminal (5-L-glutamyl)-[peptide] + an alpha-amino acid = 5-L-glutamyl amino acid + an N-terminal L-alpha-aminoacyl-[peptide] [RHEA:23904]

Pathway: glutathione metabolism (sulfur metabolism) in Skermanella aerolata.
